Organism: Planococcus plakortidis. Proteins placed by automatic annotation (unreviewed entries).

Sub-pathway: UDP from UMP (UMPK route)
Step 1 of 1: UMP kinase (EC 2.7.4.22). Genes: pyrH (BBI15_05245, A0A1C7E889)
  UMP + ATP = UDP + ADP [RHEA:24400]

Sub-pathway: CTP from UDP
Step 2 of 2: CTP synthase (glutamine hydrolyzing) (EC 6.3.4.2). Genes: pyrG (BBI15_08310, A0A1C7E908)
  UTP + L-glutamine + ATP + H2O = CTP + L-glutamate + ADP + phosphate + 2 H(+) [RHEA:26426]
  UTP + NH4(+) + ATP = CTP + ADP + phosphate + 2 H(+) [RHEA:16597]
  L-glutamine + H2O = L-glutamate + NH4(+) [RHEA:15889]

Pathway: CTP biosynthesis via de novo pathway (pyrimidine metabolism) in Planococcus plakortidis.
